Carnitine biosynthesis in Trichoplax adhaerens

Class: Amine and polyamine biosynthesis. Proteins placed by automatic annotation (unreviewed entries).

Other members. Genes: TRIADDRAFT_13890 (B3RWF8), TRIADDRAFT_26039 (B3RWF9), TRIADDRAFT_25731 (B3RWG0), TRIADDRAFT_25346 (B3RYG1), TRIADDRAFT_61285 (B3SAJ8), TRIADDRAFT_61286 (B3SAJ9), TRIADDRAFT_61648 (B3SBK5), TRIADDRAFT_62306 (B3SDF0), TRIADDRAFT_38529 (B3SDF1), TRIADDRAFT_33849 (B3SDF2), TRIADDRAFT_34259 (B3SE11), TRIADDRAFT_34256 (B3SE12), TRIADDRAFT_62652 (B3SEG3)
